MapMan bin: Protein biosynthesis > translation termination
Species: Solanum tuberosum
Database: MapMan bin assignment (Mercator4 v7, UniTato)
Identifier: 17.5
Parent bin: Protein biosynthesis
Child terms with annotated genes: Protein biosynthesis > translation termination > eRF1-eRF3 aberrant mRNA detection complex (6); Protein biosynthesis > translation termination > ribosome recycling factor *(RLI/ABCE) (2)

Protein biosynthesis > translation termination > eRF1-eRF3 aberrant mRNA detection complex (6):
Soltu.DM.12G027900, Soltu.DM.06G024960, Soltu.DM.03G033400, Soltu.DM.07G001240, Soltu.DM.05G025780, Soltu.DM.11G006980

Protein biosynthesis > translation termination > ribosome recycling factor *(RLI/ABCE) (2):
Soltu.DM.07G003790, Soltu.DM.08G020210
